One subsystem of AGORA2 Enterococcus faecium ERR2221216, a genome-scale metabolic model of Enterococcus faecium ERR2221216, version 2.01: 29 reactions and 43 genes.

1. 6-phospho-beta-glucosidase, EC 3.2.1.86
   H2O + Salicin 6-phosphate -> 2-(Hydroxymethyl)phenol + D-Glucose 6-phosphate  (cytosol)
   Genes: ERR2221216.contigs.RAST.CDS.1241 or ERR2221216.contigs.RAST.CDS.1398 or ERR2221216.contigs.RAST.CDS.154 or ERR2221216.contigs.RAST.CDS.2349 or ERR2221216.contigs.RAST.CDS.2348

2. alpha-D-Glucose 6-phosphate ketol-isomerase, EC 5.3.1.9
   D-Glucose 6-phosphate <-> beta-D-glucose 6-phosphate  (cytosol)
   Genes: ERR2221216.contigs.RAST.CDS.78

3. beta-D-Glucose 6-phosphate ketol-isomerase, EC 5.3.1.9
   beta-D-glucose 6-phosphate <-> D-Fructose 6-phosphate  (cytosol)
   Genes: ERR2221216.contigs.RAST.CDS.78

4. Phosphofructokinase, EC 2.7.1.11
   ATP + D-Fructose 6-phosphate -> ADP + D-Fructose 1,6-bisphosphate + H+  (cytosol)
   Genes: ERR2221216.contigs.RAST.CDS.620

5. Fructose-Bisphosphate Aldolase, EC 4.1.2.13
   D-Fructose 1,6-bisphosphate <-> Dihydroxyacetone phosphate + Glyceraldehyde 3-phosphate  (cytosol)
   Genes: ERR2221216.contigs.RAST.CDS.1845 or ERR2221216.contigs.RAST.CDS.994 or ERR2221216.contigs.RAST.CDS.1384

6. Triose-Phosphate Isomerase, EC 5.3.1.1
   Dihydroxyacetone phosphate <-> Glyceraldehyde 3-phosphate  (cytosol)
   Genes: ERR2221216.contigs.RAST.CDS.2265

7. Glyceraldehyde-3-Phosphate Dehydrogenase, EC 1.2.1.12, 1.2.1.59
   Glyceraldehyde 3-phosphate + NAD+ + phosphate <-> 3-Phospho-D-glyceroyl phosphate + H+ + NADH  (cytosol)
   Genes: ERR2221216.contigs.RAST.CDS.2736 or ERR2221216.contigs.RAST.CDS.2263

8. Phosphoglycerate Kinase, EC 2.7.2.3
   3-Phospho-D-glycerate + ATP <-> 3-Phospho-D-glyceroyl phosphate + ADP  (cytosol)
   Genes: ERR2221216.contigs.RAST.CDS.2264

9. Fructose-Bisphosphatase, EC 3.1.3.11
   D-Fructose 1,6-bisphosphate + H2O -> D-Fructose 6-phosphate + phosphate  (cytosol)
   Genes: ERR2221216.contigs.RAST.CDS.2234

10. Glucose-6-Phosphate Isomerase, EC 5.3.1.9
   D-Glucose 6-phosphate <-> D-Fructose 6-phosphate  (cytosol)
   Genes: ERR2221216.contigs.RAST.CDS.78

11. phosphoglucomutase, EC 5.4.2.2
   beta D-Glucose 1-phosphate <-> beta-D-glucose 6-phosphate  (cytosol)
   Genes: ERR2221216.contigs.RAST.CDS.1024 or ERR2221216.contigs.RAST.CDS.1862 or ERR2221216.contigs.RAST.CDS.2825

12. Phosphoglucomutase, EC 5.4.2.2, 5.4.2.5, 5.4.2.8
   D-Glucose 1-phosphate <-> D-Glucose 6-phosphate  (cytosol)
   Genes: ERR2221216.contigs.RAST.CDS.2351

13. Salicin 6 phosphate glucohydrolase, EC 3.2.1.86
   H2O + Salicin 6-phosphate -> 2-(Hydroxymethyl)phenol + beta-D-glucose 6-phosphate  (cytosol)
   Genes: ERR2221216.contigs.RAST.CDS.154 or ERR2221216.contigs.RAST.CDS.2349 or ERR2221216.contigs.RAST.CDS.2348 or ERR2221216.contigs.RAST.CDS.1241 or ERR2221216.contigs.RAST.CDS.1398

14. Arbutin 6-phosphate glucohydrolase, EC 3.2.1.86
   Arbutin 6-phosphate + H2O -> D-Glucose 6-phosphate + Hydroquinone  (cytosol)
   Genes: ERR2221216.contigs.RAST.CDS.1398 or ERR2221216.contigs.RAST.CDS.1241 or ERR2221216.contigs.RAST.CDS.2349 or ERR2221216.contigs.RAST.CDS.2348 or ERR2221216.contigs.RAST.CDS.154

15. Arbutin 6-phosphate glucohydrolase, EC 3.2.1.86
   Arbutin 6-phosphate + H2O -> beta-D-glucose 6-phosphate + Hydroquinone  (cytosol)
   Genes: ERR2221216.contigs.RAST.CDS.154 or ERR2221216.contigs.RAST.CDS.2349 or ERR2221216.contigs.RAST.CDS.2348 or ERR2221216.contigs.RAST.CDS.1241 or ERR2221216.contigs.RAST.CDS.1398

16. Acetyl Coenzyme A Synthetase, EC 6.2.1.1
   Acetate + ATP + CoA -> Acetyl-CoA + AMP + Diphosphate  (cytosol)

17. pyruvate dehydrogenase (dihydrolipoamide) reversible, EC 2.3.1.12
   S-Acetyldihydrolipoamide + CoA <-> Acetyl-CoA + dihydrolipoamide  (cytosol)
   Genes: ERR2221216.contigs.RAST.CDS.2515

18. pyruvate dehydrogenase (dihydrolipoamide dehydrogenase), EC 1.8.1.4
   dihydrolipoamide + NAD+ -> H+ + lipoamide + NADH  (cytosol)
   Genes: ERR2221216.contigs.RAST.CDS.2514 or (ERR2221216.contigs.RAST.CDS.2023 or ERR2221216.contigs.RAST.CDS.2024)

19. alcohol dehydrogenase (ethanol), EC 1.1.1.1, 1.1.1.71
   Ethanol + NAD+ <-> Acetaldehyde + H+ + NADH  (cytosol)
   Genes: ERR2221216.contigs.RAST.CDS.2431 or ERR2221216.contigs.RAST.CDS.2195

20. 6-phospho-beta-glucosidase, EC 3.2.1.86
   6-Phospho-beta-D-glucosyl-(1,4)-D-glucose + H2O -> D-Glucose 6-phosphate + D-glucose  (cytosol)
   Genes: ERR2221216.contigs.RAST.CDS.154 or ERR2221216.contigs.RAST.CDS.2348 or ERR2221216.contigs.RAST.CDS.2349 or ERR2221216.contigs.RAST.CDS.1241 or ERR2221216.contigs.RAST.CDS.1398

21. aldose 1-epimerase (glucose), reversible, EC 5.1.3.3
   beta D-glucose <-> D-glucose  (cytosol)
   Genes: ERR2221216.contigs.RAST.CDS.2002 or ERR2221216.contigs.RAST.CDS.2826 or ERR2221216.contigs.RAST.CDS.2795

22. Hexokinase (D-Glucose:ATP), EC 2.7.1.1, 2.7.1.2
   ATP + D-glucose -> ADP + D-Glucose 6-phosphate + H+  (cytosol)
   Genes: ERR2221216.contigs.RAST.CDS.880

23. Enolase, EC 4.2.1.11
   D-Glycerate 2-phosphate <-> H2O + Phosphoenolpyruvate  (cytosol)
   Genes: ERR2221216.contigs.RAST.CDS.2266

24. Pyruvate Kinase, EC 2.7.1.40
   ADP + H+ + Phosphoenolpyruvate -> ATP + Pyruvate  (cytosol)
   Genes: ERR2221216.contigs.RAST.CDS.621

25. L-Lactate Dehydrogenase, EC 1.1.1.27
   L-lactate + NAD+ <-> H+ + NADH + Pyruvate  (cytosol)
   Genes: ERR2221216.contigs.RAST.CDS.2650 or ERR2221216.contigs.RAST.CDS.2109

26. fructose-1-phosphate kinase, EC 2.7.1.56
   ATP + D-Fructose 1-phosphate -> ADP + D-Fructose 1,6-bisphosphate + H+  (cytosol)
   Genes: (ERR2221216.contigs.RAST.CDS.517 or ERR2221216.contigs.RAST.CDS.1286 or ERR2221216.contigs.RAST.CDS.1538 or ERR2221216.contigs.RAST.CDS.1102) and (ERR2221216.contigs.RAST.CDS.517 or ERR2221216.contigs.RAST.CDS.1286 or ERR2221216.contigs.RAST.CDS.129 or ERR2221216.contigs.RAST.CDS.1102)

27. ATPD-glucose 6-phosphotransferase, EC 2.7.1.1
   ATP + beta D-glucose -> ADP + beta-D-glucose 6-phosphate + H+  (cytosol)
   Genes: ERR2221216.contigs.RAST.CDS.880

28. Phosphofructokinase, EC 2.7.1.11
   ATP + D-Tagatose 6-phosphate -> ADP + H+ + D-Tagatose 1,6-biphosphate  (cytosol)
   Genes: ((ERR2221216.contigs.RAST.CDS.1102 or ERR2221216.contigs.RAST.CDS.1538 or ERR2221216.contigs.RAST.CDS.517 or ERR2221216.contigs.RAST.CDS.1286) and (ERR2221216.contigs.RAST.CDS.1286 or ERR2221216.contigs.RAST.CDS.517 or ERR2221216.contigs.RAST.CDS.129 or ERR2221216.contigs.RAST.CDS.1102)) or ERR2221216.contigs.RAST.CDS.620

29. Phosphoglycerate Mutase, EC 5.4.2.1, 5.4.2.11, 5.4.2.12
   D-Glycerate 2-phosphate <-> 3-Phospho-D-glycerate  (cytosol)
   Genes: ERR2221216.contigs.RAST.CDS.737 or ERR2221216.contigs.RAST.CDS.1497 or ERR2221216.contigs.RAST.CDS.1036 or ERR2221216.contigs.RAST.CDS.736 or ERR2221216.contigs.RAST.CDS.1700

Subsystem: Glycolysis/gluconeogenesis